A KEGG organism pathway
Organism: Chionomys nivalis (European snow vole) (Eukaryotes > Animals > Mammals > Rodents)
The steps and any description are KEGG's general ones. This genome's genes are matched to them by orthology.
Only part of this genome's gene assignments is listed here.

[Genes]
* Tnf (130862300): tumor necrosis factor superfamily, member 2 [K03156]
* Faslg (130875099): tumor necrosis factor ligand superfamily member 6 [K04389]
* Il12a (130866018): interleukin 12A [K05406]
* Il12b (130878780): interleukin 12B [K05425]
* Il5 (130876834): interleukin 5 [K05428]
* Il2 (130865728): interleukin 2 [K05429]
* Il10 (130875108): interleukin 10 [K05443]
* Cd28 (130869326): CD28 antigen [K06470]
* Prf1 (130862256): perforin 1 [K07818]

This pathway is Allograft rejection - Chionomys nivalis (European snow vole).
KEGG pathway cnl05330
Class: Human Diseases > Immune disease
